Peptidoglycan biosynthesis in Undibacter mobilis

Class: Cell wall biogenesis. Proteins placed by automatic annotation (unreviewed entries).

Member: D-alanine--D-alanine ligase (EC 6.3.2.4). Genes: ddl (DXH78_11695, A0A371BC36)
  2 D-alanine + ATP = D-alanyl-D-alanine + ADP + phosphate + H(+) [RHEA:11224]
Member: UDP-N-acetylmuramate dehydrogenase (EC 1.3.1.98). Genes: murB (DXH78_10625, A0A371BBK9)
  UDP-N-acetyl-alpha-D-muramate + NADP(+) = UDP-N-acetyl-3-O-(1-carboxyvinyl)-alpha-D-glucosamine + NADPH + H(+) [RHEA:12248]
Member: glutamate racemase (EC 5.1.1.3). Genes: murI (DXH78_12185, A0A371BE59)
  L-glutamate = D-glutamate [RHEA:12813]
Member: UDP-N-acetylmuramoyl-L-alanine--D-glutamate ligase (EC 6.3.2.9). Genes: murD (DXH78_10600, A0A371BC91)
  UDP-N-acetyl-alpha-D-muramoyl-L-alanine + D-glutamate + ATP = UDP-N-acetyl-alpha-D-muramoyl-L-alanyl-D-glutamate + ADP + phosphate + H(+) [RHEA:16429]
Member: UDP-N-acetylglucosamine 1-carboxyvinyltransferase (EC 2.5.1.7). Genes: murA (DXH78_02850, A0A371B7M1)
  phosphoenolpyruvate + UDP-N-acetyl-alpha-D-glucosamine = UDP-N-acetyl-3-O-(1-carboxyvinyl)-alpha-D-glucosamine + phosphate [RHEA:18681]
Member: UDP-N-acetylmuramate--L-alanine ligase (EC 6.3.2.8). Genes: murC (DXH78_10620, A0A371BBI4)
  UDP-N-acetyl-alpha-D-muramate + L-alanine + ATP = UDP-N-acetyl-alpha-D-muramoyl-L-alanine + ADP + phosphate + H(+) [RHEA:23372]
Member: UDP-N-acetylmuramoyl-L-alanyl-D-glutamate--2,6-diaminopimelate ligase (EC 6.3.2.13). Genes: murE (DXH78_10585, A0A371BBL6)
  UDP-N-acetyl-alpha-D-muramoyl-L-alanyl-D-glutamate + meso-2,6-diaminopimelate + ATP = UDP-N-acetyl-alpha-D-muramoyl-L-alanyl-gamma-D-glutamyl-meso-2,6-diaminopimelate + ADP + phosphate + H(+) [RHEA:23676]
Member: peptidoglycan glycosyltransferase (EC 2.4.99.28). Genes: pbpC (DXH78_17500, A0A371B0P1), DXH78_16385 (A0A371B3L1), mtgA (DXH78_04145, A0A371B8G4), DXH78_04375 (A0A371B8G5), DXH78_13830 (A0A371BE47)
  [GlcNAc-(1->4)-Mur2Ac(oyl-L-Ala-gamma-D-Glu-L-Lys-D-Ala-D-Ala)](n)-di-trans,octa-cis-undecaprenyl diphosphate + beta-D-GlcNAc-(1->4)-Mur2Ac(oyl-L-Ala-gamma-D-Glu-L-Lys-D-Ala-D-Ala)-di-trans,octa-cis-undecaprenyl diphosphate = [GlcNAc-(1->4)-Mur2Ac(oyl-L-Ala-gamma-D-Glu-L-Lys-D-Ala-D-Ala)](n+1)-di-trans,octa-cis-undecaprenyl diphosphate + di-trans,octa-cis-undecaprenyl diphosphate + H(+) [RHEA:23708]
Member: UDP-N-acetylmuramoyl-tripeptide--D-alanyl-D-alanine ligase (EC 6.3.2.10). Genes: murF (DXH78_10590, A0A371BBH9)
  D-alanyl-D-alanine + UDP-N-acetyl-alpha-D-muramoyl-L-alanyl-gamma-D-glutamyl-meso-2,6-diaminopimelate + ATP = UDP-N-acetyl-alpha-D-muramoyl-L-alanyl-gamma-D-glutamyl-meso-2,6-diaminopimeloyl-D-alanyl-D-alanine + ADP + phosphate + H(+) [RHEA:28374]
Member: phospho-N-acetylmuramoyl-pentapeptide-transferase (EC 2.7.8.13). Genes: mraY (DXH78_10595, A0A371BBP0)
  UDP-N-acetyl-alpha-D-muramoyl-L-alanyl-gamma-D-glutamyl-meso-2,6-diaminopimeloyl-D-alanyl-D-alanine + di-trans,octa-cis-undecaprenyl phosphate = di-trans,octa-cis-undecaprenyl diphospho-N-acetyl-alpha-D-muramoyl-L-alanyl-D-glutamyl-meso-2,6-diaminopimeloyl-D-alanyl-D-alanine + UMP [RHEA:28386]
Member: undecaprenyldiphospho-muramoylpentapeptide beta-N-acetylglucosaminyltransferase (EC 2.4.1.227). Genes: murG (DXH78_10615, A0A371BBL9)
  di-trans,octa-cis-undecaprenyl diphospho-N-acetyl-alpha-D-muramoyl-L-alanyl-D-glutamyl-meso-2,6-diaminopimeloyl-D-alanyl-D-alanine + UDP-N-acetyl-alpha-D-glucosamine = di-trans,octa-cis-undecaprenyl diphospho-[N-acetyl-alpha-D-glucosaminyl-(1->4)]-N-acetyl-alpha-D-muramoyl-L-alanyl-D-glutamyl-meso-2,6-diaminopimeloyl-D-alanyl-D-alanine + UDP + H(+) [RHEA:31227]
Other members. Genes: DXH78_18240 (A0A371B0Y1), DXH78_16945 (A0A371B4A5), DXH78_01500 (A0A371B721), DXH78_01975 (A0A371B779), DXH78_03915 (A0A371B879), DXH78_03460 (A0A371B8G7), DXH78_04925 (A0A371B8Q6), DXH78_07430 (A0A371BA14), DXH78_07435 (A0A371BAN4), DXH78_08635 (A0A371BB48), DXH78_09795 (A0A371BBD8), DXH78_10685 (A0A371BBM0), DXH78_09930 (A0A371BBR7), mviN (DXH78_11420, A0A371BC67), DXH78_10195 (A0A371BDY5), DXH78_04920 (A0A371BEB4)
